L-homocysteine biosynthesis in Glossina brevipalpis

Class: Amino-acid biosynthesis. Proteins placed by automatic annotation (unreviewed entries).

Sub-pathway: L-homocysteine from S-adenosyl-L-homocysteine
Step 1 of 1: adenosylhomocysteinase (EC 3.13.2.1). Genes: GBRI015138 (A0A1A9WD34)
  S-adenosyl-L-homocysteine + H2O = L-homocysteine + adenosine [RHEA:21708]
